UDP-alpha-D-glucuronate biosynthesis in Scleropages formosus

Class: Nucleotide-sugar biosynthesis. Proteins placed by automatic annotation (unreviewed entries).

Sub-pathway: UDP-alpha-D-glucuronate from UDP-alpha-D-glucose
Step 1 of 1: UDP-glucose 6-dehydrogenase (EC 1.1.1.22). Genes: LOC108922846 (A0A8C9RKX3), ugdh (A0A8C9RN82)
  UDP-alpha-D-glucose + 2 NAD(+) + H2O = UDP-alpha-D-glucuronate + 2 NADH + 3 H(+) [RHEA:23596]
